Hexose metabolism in Martinezella lusitana

Class: Carbohydrate metabolism. Proteins placed by automatic annotation (unreviewed entries).

Member: aldose 1-epimerase (EC 5.1.3.3). Genes: GA0061101_102223 (A0A1C3UEH6), GR212_14285 (A0A6L9U8B6), GGD46_002775 (A0A7X0IRL5)
  alpha-D-glucose = beta-D-glucose [RHEA:10264]
